Aminoacyl-tRNA synthetases in Candidatus Carsonella ruddii DC

Genome GCF_000441575.1 (Gammaproteobacteria); 12 of 26 orthologous groups present.

- AspS, Aspartyl-tRNA synthetase (COG0173; EC 6.1.1.12): CRDC_RS00500 (WP_020915806.1, 421 aa)
- GatA, Asp-tRNAAsn/Glu-tRNAGln amidotransferase A subunit or related amidase (COG0154; EC 6.3.5.7): CRDC_RS00275 (WP_020915768.1, 451 aa)
- GatB, Asp-tRNAAsn/Glu-tRNAGln amidotransferase B subunit (COG0064): CRDC_RS00270 (WP_020915767.1, 358 aa)
- GlyQ, Glycyl-tRNA synthetase alpha subunit (COG0752; EC 6.1.1.14): CRDC_RS01090 (WP_020915919.1, 207 aa)
- IleS, Isoleucyl-tRNA synthetase (COG0060; EC 6.1.1.5): CRDC_RS00840 (WP_020915870.1, 816 aa)
- LeuS, Leucyl-tRNA synthetase (COG0495; EC 6.1.1.4): CRDC_RS00645 (WP_020915835.1, 512 aa)
- LysU, Lysyl-tRNA synthetase (class II) (COG1190; EC 6.1.1.6): CRDC_RS00780 (WP_020915858.1, 380 aa)
- MetG, Methionyl-tRNA synthetase (COG0143; EC 6.1.1.10): CRDC_RS00675 (WP_020915840.1, 430 aa)
- SerS, Seryl-tRNA synthetase (COG0172; EC 6.1.1.11): CRDC_RS00560 (WP_020915817.1, 337 aa)
- TrpS, Tryptophanyl-tRNA synthetase (COG0180; EC 6.1.1.2): CRDC_RS00765 (WP_020915854.1, 293 aa)
- TyrS, Tyrosyl-tRNA synthetase (COG0162; EC 6.1.1.1): CRDC_RS00460 (WP_020915801.1, 309 aa)
- ValS, Valyl-tRNA synthetase (COG0525; EC 6.1.1.9): CRDC_RS00725 (WP_020915849.1, 624 aa)
Not found in this genome: AlaS (COG0013), AsnS (COG0017), ArgS (COG0018), CysS (COG0215), GatC (COG0721), GlyS (COG0751), GRS1 (COG0423), HisS (COG0124), LysS (COG1384), PheS (COG0016), PheT (COG0072), ProS (COG0442), SepRS (COG2024), ThrS (COG0441)
